Purine salvage in Ligilactobacillus salivarius

Genome GCF_900094615.1 (Bacilli); 2 of 5 orthologous groups present.

- Apt, Adenine/guanine phosphoribosyltransferases (COG0503; EC 2.4.2.7): BQ1177_RS00915 (WP_014568520.1, 172 aa), BQ1177_RS01980 (WP_087118370.1, 192 aa), BQ1177_RS05940 (WP_003709294.1, 279 aa)
- HptA, Hypoxanthine-guanine phosphoribosyltransferase (COG0634; EC 2.4.2.8): BQ1177_RS02270 (WP_003705261.1, 179 aa)
Not found in this genome: DeoD (COG0813), XapA (COG0005), Hpt1 (COG2236)
